# Chlorocyclohexane and chlorobenzene degradation - Streptomyces chengbuensis
KEGG pathway sche00361
Organism: Streptomyces chengbuensis (Prokaryotes > Bacteria > Actinomycetota > Streptomyces)
Projected from a reference pathway through KEGG orthologs, so not all of it need apply to this organism.
Class: Metabolism > Xenobiotics biodegradation and metabolism

Reactions:
  2,4-Dichlorophenol => 3,5-Dichlorocatechol. 2,4-Dichlorophenol + Oxygen + NADPH + H+ <=> 3,5-Dichlorocatechol + NADP+ + H2O (R03997, EC 1.14.13.20). Catalysed by 2,4-dichlorophenol 6-monooxygenase: QRN89_34630.
  4-Chlorophenol => 4-Chlorocatechol. 4-Chlorophenol + Oxygen + NADPH + H+ <=> 4-Chlorocatechol + NADP+ + H2O (R05441, EC 1.14.13.20). Catalysed by 2,4-dichlorophenol 6-monooxygenase: QRN89_34630.
